A KEGG organism pathway
Organism: Halobacterium salinarum NRC-1 (Prokaryotes > Archaea > Methanobacteriota > Halobacterium)
Genes are placed on KEGG's reference pathway by orthology. The organism may not use every step.

Genes
* ppiA (VNG_1914G): peptidyl-prolyl isomerase [K03767; EC 5.2.1.8]
* rpoE'' (VNG_2051G): DNA-directed RNA polymerase subunit E'' [K15171]
* nusG (VNG_0374G): transcription termination-antitermination factor [K15172]

This pathway is Viral life cycle - HIV-1 - Halobacterium salinarum NRC-1.
KEGG pathway hal03250
Class: Genetic Information Processing > Information processing in viruses
